Organism: Fragaria vesca
Source: PlantRegMap
Method: promoter motif matches that lie in conserved elements or pass the FunTFBS conservation filter

Targets with a functional binding site (FunTFBS) (12):
gene17493-v1.0-hybrid, gene14896-v1.0-hybrid, gene24018-v1.0-hybrid, gene31184-v1.0-hybrid, gene11238-v1.0-hybrid, gene27113-v1.0-hybrid, gene18259-v1.0-hybrid, gene34228-v1.0-hybrid, gene03622-v1.0-hybrid, gene25618-v1.0-hybrid, gene11979-v1.0-hybrid, gene31143-v1.0-hybrid

Targets with a motif in a conserved element (45):
gene00864-v1.0-hybrid, gene01128-v1.0-hybrid, gene01376-v1.0-hybrid, gene01602-v1.0-hybrid, gene01886-v1.0-hybrid, gene01896-v1.0-hybrid, gene02641-v1.0-hybrid, gene02642-v1.0-hybrid, gene03456-v1.0-hybrid, gene06175-v1.0-hybrid, gene06743-v1.0-hybrid, gene08025-v1.0-hybrid, gene08276-v1.0-hybrid, gene10129-v1.0-hybrid, gene10712-v1.0-hybrid, gene10781-v1.0-hybrid, gene11287-v1.0-hybrid, gene13052-v1.0-hybrid, gene15138-v1.0-hybrid, gene15427-v1.0-hybrid, gene15842-v1.0-hybrid, gene15974-v1.0-hybrid, gene16591-v1.0-hybrid, gene17556-v1.0-hybrid, gene17869-v1.0-hybrid,
gene18254-v1.0-hybrid, gene19428-v1.0-hybrid, gene20465-v1.0-hybrid, gene24813-v1.0-hybrid, gene24814-v1.0-hybrid, gene24963-v1.0-hybrid, gene25131-v1.0-hybrid, gene26074-v1.0-hybrid, gene26139-v1.0-hybrid, gene26313-v1.0-hybrid, gene26967-v1.0-hybrid, gene27801-v1.0-hybrid, gene28344-v1.0-hybrid, gene29434-v1.0-hybrid, gene30207-v1.0-hybrid, gene30725-v1.0-hybrid, gene31048-v1.0-hybrid, gene31053-v1.0-hybrid, gene31815-v1.0-hybrid, gene32451-v1.0-hybrid

Regulon: gene29503-v1.0-hybrid targets
